# Amino acid metabolism > degradation > branched-chain amino acid > branched-chain aminotransferase (BCAT)

Organism: Magnolia biondii
Source: MapMan bin assignment (PLAZA 5.0)

Genes assigned to this bin (1):
- MBI16_g09809_MAGBIO

Identifier: 4.2.7.1
Parent bin: Amino acid metabolism > degradation > branched-chain amino acid
